A KEGG organism pathway
Organism: Algihabitans albus (Prokaryotes > Bacteria > Alphaproteobacteria > Algihabitans)
Derived from the reference map by orthology, which does not show that the pathway is active here.
Only part of this genome's gene assignments is listed here.

Genes:
- ligA (ABWI00_11415): (GenBank) NAD-dependent DNA ligase LigA [K01972; EC 6.5.1.2]
- dnaE (ABWI00_06625): (GenBank) DNA polymerase III subunit alpha [K02337; EC 2.7.7.7]
- dnaN (ABWI00_16635): (GenBank) DNA polymerase III subunit beta [K02338; EC 2.7.7.7]
- ABWI00_07825: DNA polymerase III subunit chi [K02339; EC 2.7.7.7]
- holA (ABWI00_15110): (GenBank) DNA polymerase III subunit delta [K02340; EC 2.7.7.7]
- ABWI00_05875: DNA polymerase III subunit delta' [K02341; EC 2.7.7.7]
- ABWI00_11985: exonuclease domain-containing protein [K02342; EC 2.7.7.7]
- dnaQ (ABWI00_19410): (GenBank) DNA polymerase III subunit epsilon [K02342; EC 2.7.7.7]
- ABWI00_19890: DNA polymerase III subunit gamma/tau [K02343; EC 2.7.7.7]
- ssb (ABWI00_07085): single-strand DNA-binding protein [K03111]
- mutS (ABWI00_17110): DNA mismatch repair protein MutS [K03555]
- mutL (ABWI00_18135): DNA mismatch repair protein MutL [K03572]
- xseA (ABWI00_19500): (GenBank) exodeoxyribonuclease VII large subunit [K03601; EC 3.1.11.6]
- ABWI00_11740: exodeoxyribonuclease VII small subunit [K03602; EC 3.1.11.6]
- ABWI00_11450: UvrD-helicase domain-containing protein [K03657; EC 5.6.2.4]
- recJ (ABWI00_04195): single-stranded-DNA-specific exonuclease [K07462; EC 3.1.-.-]

Name of this pathway: Mismatch repair - Algihabitans albus
KEGG pathway aalu03430
Class: Genetic Information Processing > Replication and repair

DNA mismatch repair (MMR) is a highly conserved biological pathway that plays a key role in maintaining genomic stability. MMR corrects DNA mismatches generated during DNA replication, thereby preventing mutations from becoming permanent in dividing cells. MMR also suppresses homologous recombination and was recently shown to play a role in DNA damage signaling. Defects in MMR are associated with genome-wide instability, predisposition to certain types of cancer including HNPCC, resistance to certain chemotherapeutic agents, and abnormalities in meiosis and sterility in mammalian systems. The Escherichia coli MMR pathway has been extensively studied and is well characterized. In E. coli, the mismatch-activated MutS-MutL-ATP complex licenses MutH to incise the nearest unmethylated GATC sequence. UvrD and an exonuclease generate a gap. This gap is filled by pol III and DNA ligase. The GATC sites are then methylated by Dam. Several human MMR proteins have been identified based on their homology to E. coli MMR proteins. These include human homologs of MutS and MutL. Although E. coli MutS and MutL proteins are homodimers, human MutS and MutL homologs are heterodimers. The role of hemimethylated dGATC sites as a signal for strand discrimination is not conserved from E. coli to human. Human MMR is presumed to be nick-directed in vivo, and is thought to discriminate daughter and template strands using a strand-specific nick.
